Organism: Oryza officinalis

Inferred computationally, by protein orthology, from the curated rice pathway; names of forms and residue numbers follow that pathway's proteins.

Steps:

(1) alpha,alpha-trehalose-phosphate synthase (UDP-forming)
Equation: G6P + UDP-Glc => UDP + αα-T6P + H+
Compartment: cytosol
Enzyme or catalyst: alpha,alpha-trehalose-phosphate synthase (UDP-forming), alpha,alpha-trehalose-phosphate synthase (UDP-forming) activity (EC 2.4.1.15)
Where:
  G6P = alpha-D-glucose 6-phosphate(2-)
  UDP-Glc = UDP-alpha-D-glucose(2-)
  αα-T6P = alpha,alpha-trehalose 6-phosphate
  alpha,alpha-trehalose-phosphate synthase (UDP-forming) = any of OfLcomp31501_c0_seq1, OfLcomp93474_c0_seq1, Homologues of trehalose-6-phosphate synthase (LOC_OS05G44210.1), Homologues of trehalose-6-phosphate synthase (LOC_OS09G20990.1), Homologues of trehalose phosphatase (LOC_OS12G32130.1)
  Homologues of trehalose-6-phosphate synthase (LOC_OS05G44210.1) = any of OfLcomp17363_c0_seq2, OfLcomp17363_c0_seq1
  Homologues of trehalose-6-phosphate synthase (LOC_OS09G20990.1) = any of OfLcomp11395_c0_seq3, OfLcomp11395_c0_seq1, OfLcomp11395_c0_seq6
  Homologues of trehalose phosphatase (LOC_OS12G32130.1) = any of OfLcomp646696_c0_seq1, OfLcomp31501_c0_seq2, OfLcomp260666_c0_seq1

Participating genes (10): OfLcomp11395_c0_seq1, OfLcomp11395_c0_seq3, OfLcomp11395_c0_seq6, OfLcomp17363_c0_seq1, OfLcomp17363_c0_seq2, OfLcomp260666_c0_seq1, OfLcomp31501_c0_seq1, OfLcomp31501_c0_seq2, OfLcomp646696_c0_seq1, OfLcomp93474_c0_seq1

These steps make up the pathway: Trehalose biosynthesis I
Plant Reactome R-OOF-1119516; GO: trehalose biosynthetic process (GO:0005992)

Parent pathway: Carbohydrate metabolism